Glycolysis in Marinihelvus fidelis

Class: Carbohydrate degradation. Proteins placed by automatic annotation (unreviewed entries).

Sub-pathway: D-glyceraldehyde 3-phosphate and glycerone phosphate from D-glucose
Step 2 of 4: glucose-6-phosphate isomerase (EC 5.3.1.9). Genes: pgi (F3N42_12910, A0A5N0T7W0)
  alpha-D-glucose 6-phosphate = beta-D-fructose 6-phosphate [RHEA:11816]
Step 3 of 4: diphosphate--fructose-6-phosphate 1-phosphotransferase (EC 2.7.1.90). Genes: pfp (F3N42_09845, A0A5N0TA96)
  beta-D-fructose 6-phosphate + diphosphate = beta-D-fructose 1,6-bisphosphate + phosphate + H(+) [RHEA:13613]
Step 4 of 4: fructose-bisphosphate aldolase (EC 4.1.2.13). Genes: F3N42_12005 (A0A5N0T9F4)
  beta-D-fructose 1,6-bisphosphate = D-glyceraldehyde 3-phosphate + dihydroxyacetone phosphate [RHEA:14729]

Sub-pathway: D-glyceraldehyde 3-phosphate from glycerone phosphate
Step 1 of 1: triose-phosphate isomerase (EC 5.3.1.1). Genes: tpiA (F3N42_12995, A0A5N0T5W1)
  D-glyceraldehyde 3-phosphate = dihydroxyacetone phosphate [RHEA:18585]

Sub-pathway: pyruvate from D-glyceraldehyde 3-phosphate
Step 2 of 5: phosphoglycerate kinase (EC 2.7.2.3). Genes: pgk (F3N42_15210, A0A5N0T3M2)
  (2R)-3-phosphoglycerate + ATP = (2R)-3-phospho-glyceroyl phosphate + ADP [RHEA:14801]
Step 3 of 5: phosphoglycerate mutase (2,3-diphosphoglycerate-dependent) (EC 5.4.2.11); phosphoglycerate mutase (2,3-diphosphoglycerate-independent) (EC 5.4.2.12). Genes: gpmI (F3N42_06645, A0A5N0TA65)
  (2R)-2-phosphoglycerate = (2R)-3-phosphoglycerate [RHEA:15901]
Step 4 of 5: phosphopyruvate hydratase (EC 4.2.1.11). Genes: eno (F3N42_13940, A0A5N0T6W6)
  (2R)-2-phosphoglycerate = phosphoenolpyruvate + H2O [RHEA:10164]
Step 5 of 5: pyruvate kinase (EC 2.7.1.40). Genes: pyk (F3N42_12000, A0A5N0T5V2)
  pyruvate + ATP = phosphoenolpyruvate + ADP + H(+) [RHEA:18157]
